MapMan bin: Cell wall organisation > cutin and suberin > cuticular lipid formation > alcohol-forming pathway > wax ester synthase and diacylglycerol acyltransferase *(WSD)
Species: Solanum tuberosum
Database: MapMan bin assignment (Mercator4 v7, UniTato)
Identifier: 21.8.1.6.2
Parent bin: Cell wall organisation > cutin and suberin > cuticular lipid formation > alcohol-forming pathway

Genes assigned to this bin (8):
- Soltu.DM.01G010480
- Soltu.DM.01G010570
- Soltu.DM.01G035070
- Soltu.DM.01G035080
- Soltu.DM.03G022570
- Soltu.DM.10G005420
- Soltu.DM.10G005430
- Soltu.DM.10G005480
